Organism: Glossina austeni. Proteins placed by automatic annotation (unreviewed entries).

Member: 3-hydroxyacyl-[acyl-carrier-protein] dehydratase (EC 4.2.1.59). Genes: GAUT007474 (A0A1A9UK98)
  a (3R)-hydroxyacyl-[ACP] = a (2E)-enoyl-[ACP] + H2O [RHEA:13097]
Member: 3-hydroxyacyl-[acyl-carrier-protein] dehydratase (EC 4.2.1.59); 3-oxoacyl-[acyl-carrier-protein] reductase (EC 1.1.1.100); beta-ketoacyl-[acyl-carrier-protein] synthase I (EC 2.3.1.41); enoyl-[acyl-carrier-protein] reductase (NADPH, Re-specific) (EC 1.3.1.39); enoyl-[acyl-carrier-protein] reductase (EC 1.3.1.104); oleoyl-[acyl-carrier-protein] hydrolase (EC 3.1.2.14); [acyl-carrier-protein] S-acetyltransferase (EC 2.3.1.38). Genes: GAUT015155 (A0A1A9UTY3)
  a (3R)-hydroxyacyl-[ACP] = a (2E)-enoyl-[ACP] + H2O [RHEA:13097]
  (3R)-hydroxydecanoyl-[ACP] = (2E)-decenoyl-[ACP] + H2O [RHEA:41860]
  a (3R)-hydroxyacyl-[ACP] + NADP(+) = a 3-oxoacyl-[ACP] + NADPH + H(+) [RHEA:17397]
  a fatty acyl-[ACP] + malonyl-[ACP] + H(+) = a 3-oxoacyl-[ACP] + holo-[ACP] + CO2 [RHEA:22836]
  hexanoyl-[ACP] + malonyl-[ACP] + H(+) = 3-oxooctanoyl-[ACP] + holo-[ACP] + CO2 [RHEA:41836]
  decanoyl-[ACP] + malonyl-[ACP] + H(+) = 3-oxododecanoyl-[ACP] + holo-[ACP] + CO2 [RHEA:41868]
  tetradecanoyl-[ACP] + malonyl-[ACP] + H(+) = 3-oxohexadecanoyl-[ACP] + holo-[ACP] + CO2 [RHEA:41900]
  dodecanoyl-[ACP] + malonyl-[ACP] + H(+) = 3-oxotetradecanoyl-[ACP] + holo-[ACP] + CO2 [RHEA:41884]
  octanoyl-[ACP] + malonyl-[ACP] + H(+) = 3-oxodecanoyl-[ACP] + holo-[ACP] + CO2 [RHEA:41852]
  butanoyl-[ACP] + malonyl-[ACP] + H(+) = 3-oxohexanoyl-[ACP] + holo-[ACP] + CO2 [RHEA:41820]
  a 2,3-saturated acyl-[ACP] + NADP(+) = a (2E)-enoyl-[ACP] + NADPH + H(+) [RHEA:22564]
  (3R)-hydroxyhexadecanoyl-[ACP] = (2E)-hexadecenoyl-[ACP] + H2O [RHEA:41908]
  3-oxohexanoyl-[ACP] + NADPH + H(+) = (3R)-hydroxyhexanoyl-[ACP] + NADP(+) [RHEA:41824]
  hexadecanoyl-[ACP] + malonyl-[ACP] + H(+) = 3-oxooctadecanoyl-[ACP] + holo-[ACP] + CO2 [RHEA:41916]
  (3R)-hydroxybutanoyl-[ACP] = (2E)-butenoyl-[ACP] + H2O [RHEA:41808]
  3-oxooctanoyl-[ACP] + NADPH + H(+) = (3R)-hydroxyoctanoyl-[ACP] + NADP(+) [RHEA:41840]
  (3R)-hydroxytetradecanoyl-[ACP] = (2E)-tetradecenoyl-[ACP] + H2O [RHEA:41892]
  (3R)-hydroxyhexanoyl-[ACP] = (2E)-hexenoyl-[ACP] + H2O [RHEA:41828]
  3-oxodecanoyl-[ACP] + NADPH + H(+) = (3R)-hydroxydecanoyl-[ACP] + NADP(+) [RHEA:41856]
  3-oxobutanoyl-[ACP] + NADPH + H(+) = (3R)-hydroxybutanoyl-[ACP] + NADP(+) [RHEA:41804]
  (3R)-hydroxyoctanoyl-[ACP] = (2E)-octenoyl-[ACP] + H2O [RHEA:41844]
  3-oxohexadecanoyl-[ACP] + NADPH + H(+) = (3R)-hydroxyhexadecanoyl-[ACP] + NADP(+) [RHEA:41904]
  (3R)-hydroxydodecanoyl-[ACP] = (2E)-dodecenoyl-[ACP] + H2O [RHEA:41876]
  (2E)-butenoyl-[ACP] + NADPH + H(+) = butanoyl-[ACP] + NADP(+) [RHEA:41812]
  (2E)-hexenoyl-[ACP] + NADPH + H(+) = hexanoyl-[ACP] + NADP(+) [RHEA:41832]
  (2E)-hexadecenoyl-[ACP] + NADPH + H(+) = hexadecanoyl-[ACP] + NADP(+) [RHEA:41912]
  hexadecanoyl-[ACP] + H2O = hexadecanoate + holo-[ACP] + H(+) [RHEA:41932]
  (2E)-tetradecenoyl-[ACP] + NADPH + H(+) = tetradecanoyl-[ACP] + NADP(+) [RHEA:41896]
  holo-[ACP] + acetyl-CoA = acetyl-[ACP] + CoA [RHEA:41788]
  3-oxooctadecanoyl-[ACP] + NADPH + H(+) = (3R)-hydroxyoctadecanoyl-[ACP] + NADP(+) [RHEA:41920]
  acetyl-[ACP] + malonyl-[ACP] + H(+) = 3-oxobutanoyl-[ACP] + holo-[ACP] + CO2 [RHEA:41800]
  3-oxotetradecanoyl-[ACP] + NADPH + H(+) = (3R)-hydroxytetradecanoyl-[ACP] + NADP(+) [RHEA:41888]
  (2E)-decenoyl-[ACP] + NADPH + H(+) = decanoyl-[ACP] + NADP(+) [RHEA:41864]
  (2E)-dodecenoyl-[ACP] + NADPH + H(+) = dodecanoyl-[ACP] + NADP(+) [RHEA:41880]
  tetradecanoyl-[ACP] + H2O = tetradecanoate + holo-[ACP] + H(+) [RHEA:30123]
  3-oxododecanoyl-[ACP] + NADPH + H(+) = (3R)-hydroxydodecanoyl-[ACP] + NADP(+) [RHEA:41872]
  (2E)-octenoyl-[ACP] + NADPH + H(+) = octanoyl-[ACP] + NADP(+) [RHEA:41848]
  (3R)-hydroxyoctadecanoyl-[ACP] = (2E)-octadecenoyl-[ACP] + H2O [RHEA:41924]
  (2E)-octadecenoyl-[ACP] + NADPH + H(+) = octadecanoyl-[ACP] + NADP(+) [RHEA:41928]
Member: [acyl-carrier-protein] S-malonyltransferase (EC 2.3.1.39). Genes: GAUT039535 (A0A1A9VJV0)
  holo-[ACP] + malonyl-CoA = malonyl-[ACP] + CoA [RHEA:41792]
Member: very-long-chain (3R)-3-hydroxyacyl-CoA dehydratase (EC 4.2.1.134). Genes: GAUT019647 (A0A1A9UYA3), GAUT043377 (A0A1A9VPE9)
  a very-long-chain (3R)-3-hydroxyacyl-CoA = a very-long-chain (2E)-enoyl-CoA + H2O [RHEA:45812]
Other members. Genes: GAUT010051 (A0A1A9UN37), GAUT010073 (A0A1A9UN51), GAUT010080 (A0A1A9UN58), GAUT042171 (A0A1A9VN02)

Pathway: fatty acid biosynthesis (lipid metabolism) in Glossina austeni.
